Organism: Aliivibrio wodanis. Proteins placed by automatic annotation (unreviewed entries).

Sub-pathway: L-seryl-tRNA(Sec) from L-serine and tRNA(Sec)
Step 1 of 1: serine--tRNA ligase (EC 6.1.1.11). Genes: serS (AWOD_I_0890, A0A090INT1)
  tRNA(Sec) + L-serine + ATP = L-seryl-tRNA(Sec) + AMP + diphosphate + H(+) [RHEA:42580]
  tRNA(Ser) + L-serine + ATP = L-seryl-tRNA(Ser) + AMP + diphosphate + H(+) [RHEA:12292]

Pathway: selenocysteinyl-tRNA(Sec) biosynthesis (aminoacyl-trna biosynthesis) in Aliivibrio wodanis.
